MapMan bin: Cytoskeleton organisation > microfilament network > actin polymerisation > formin actin filament elongation factor activities > group-I formin
Species: Triticum aestivum
Database: MapMan bin assignment (PLAZA 5.0)
Identifier: 20.2.2.6.1
Parent bin: Cytoskeleton organisation > microfilament network > actin polymerisation > formin actin filament elongation factor activities

Genes assigned to this bin (33):
LOC123043282, LOC123044364, LOC123044611, LOC123045676, LOC123052486, LOC123053552, LOC123062021, LOC123062863, LOC123071709, LOC123080055, LOC123084998, LOC123093067, LOC123098351, LOC123104432, LOC123105956, LOC123112732, LOC123122207, LOC123128421, LOC123132368, LOC123136424, LOC123138289, LOC123139396, LOC123143933, LOC123145071, LOC123145543,
LOC123179813, LOC123182566, LOC123188164, LOC123188367, LOC123189446, LOC123191366, TraesCS1A03G0029700, TraesCS2D03G0078600
